Oxidative phosphorylation in Daphnia longispina

Class: Energy metabolism. Proteins placed by automatic annotation (unreviewed entries).

Member: cytochrome-c oxidase (EC 7.1.1.9). Genes: COI (A0A2Z3DLV5)
  4 Fe(II)-[cytochrome c] + O2 + 8 H(+)(in) = 4 Fe(III)-[cytochrome c] + 2 H2O + 4 H(+)(out) [RHEA:11436]
